Pathway: Lysine degradation - Deinococcus ficus
KEGG pathway dfc00310
Organism: Deinococcus ficus (Prokaryotes > Bacteria > Deinococcota > Deinococcus)
Projected from a reference pathway through KEGG orthologs, so not all of it need apply to this organism.
Class: Metabolism > Amino acid metabolism

Reactions:
* 5-Oxopentanoate <=> Glutarate. 5-Oxopentanoate + NAD+ + H2O <=> Glutarate + NADH + H+ (R02401, EC 1.2.1.20). Catalysed by succinate-semialdehyde dehydrogenase / glutarate-semialdehyde dehydrogenase: gabD (DFI_17745).
* (S)-2-Hydroxyglutarate => 2-Oxoglutarate. (S)-2-Hydroxyglutarate + Quinone <=> 2-Oxoglutarate + Hydroquinone (R12217, EC 1.1.5.13). Catalysed by (S)-2-hydroxyglutarate dehydrogenase: DFI_18040.
* Glutaryl-CoA => Crotonoyl-CoA. Glutaryl-CoA + Electron-transferring flavoprotein <=> Crotonoyl-CoA + Reduced electron-transferring flavoprotein + CO2 (R02488, EC 1.3.8.6). Catalysed by glutaryl-CoA dehydrogenase: DFI_04520.
* Acetoacetyl-CoA => Acetyl-CoA. 2 Acetyl-CoA <=> CoA + Acetoacetyl-CoA (R00238, EC 2.3.1.9). Catalysed by acetyl-CoA C-acetyltransferase: DFI_04610, DFI_11365, DFI_12675.
* [Dihydrolipoyllysine-residue succinyltransferase] S-glutaryldihydrolipoyllysine => Glutaryl-CoA. Glutaryl-CoA + Enzyme N6-(dihydrolipoyl)lysine <=> CoA + [Dihydrolipoyllysine-residue succinyltransferase] S-glutaryldihydrolipoyllysine (R02571, EC 2.3.1.61). Catalysed by 2-oxoglutarate dehydrogenase E2 component (dihydrolipoamide succinyltransferase): DFI_13055.
* Enzyme N6-(dihydrolipoyl)lysine => Enzyme N6-(lipoyl)lysine. Enzyme N6-(dihydrolipoyl)lysine + NAD+ <=> Enzyme N6-(lipoyl)lysine + NADH + H+ (R07618, EC 1.8.1.4). Catalysed by dihydrolipoyl dehydrogenase: DFI_02285, DFI_02445.
* L-Lysine <=> (3S)-3,6-Diaminohexanoate (R00461, EC 5.4.3.2). Catalysed by lysine 2,3-aminomutase: DFI_08970.
* 4-Trimethylammoniobutanal => 4-Trimethylammoniobutanoate. 4-Trimethylammoniobutanal + NAD+ + H2O <=> 4-Trimethylammoniobutanoate + NADH + H+ (R03283, EC 1.2.1.3). Catalysed by aldehyde dehydrogenase (NAD+): DFI_01415.
